Organism: Cucumis sativus
Source: CucumberCyc enzyme list, placed on PMN pathways by enzyme name (computationally predicted pathway/genome database)

Steps:
1. 2 glutathione + hydrogen peroxide => glutathione disulfide + 2 H2O (EC 1.11.1.9)
   enzyme: glutathione peroxidase, encoded by Cucsa.303050, Cucsa.303070, CUCSA.303070, Cucsa.084960, Cucsa.094950, Cucsa.271420, Cucsa.184280
   follows step 3
2. 2 glutathione + a hydroperoxy-fatty-acyl-[lipid] => glutathione disulfide + a hydroxy-fatty-acyl-[lipid] + H2O (EC 1.11.1.12)
   enzyme: glutathione peroxidase, encoded by Cucsa.303050, Cucsa.303070, CUCSA.303070, Cucsa.084960, Cucsa.094950, Cucsa.271420, Cucsa.184280
   follows step 3
3. glutathione disulfide + NADPH + H+ => 2 glutathione + NADP+ (EC 1.8.1.7)
   enzyme: glutathione reductase, encoded by Cucsa.047880, Cucsa.256350, Cucsa.388700, Cucsa.025240
   follows step 1

Genes (11): Cucsa.303050, Cucsa.303070, CUCSA.303070, Cucsa.084960, Cucsa.094950, Cucsa.271420, Cucsa.184280, Cucsa.047880, Cucsa.256350, Cucsa.388700, Cucsa.025240

Pathway name: glutathione-peroxide redox reactions

Identifier: PWY-4081
Pathway class: Reductant Biosynthesis
Evidence in the reference record: computational

Summary (from the reference record of this pathway):
General background: Within their life cycle plants are constantly confronted with the production of reactive oxygen species (ROS) generated in several metabolic processes such as photosynthesis and respiration. Plants have developed a sophisticated defense system including non-enzymatic and highly efficient enzymatic mechanisms to be protected from oxidative damage [PMID 11867229]. Thiols such as the main thiol and reductant in plants glutathione are involved in the detoxification of ROS and related stress factors maintaining the redox balance of the cell (see γ-glutamyl cycle). About the pathway: This pathway shows the reduction of various molecules such as peroxides, or protein-disulfides that are formed from two molecules of glutathione (GSH) and are condensed into the oxidized form of glutathione disulfide (GSSG). The Arabidopsis genome contains a small group of 8 genes encoding for glutathione peroxidases (GLX1-8) which have been shown to be expressed in various cell compartments [PMID 14617062] [PMID 17096689]. Amongst those GLX6 has been demonstrated to catalyze the reduction of hydroperoxides of phospholipids, hence acting as a phospholipid hydroperoxide glutathione peroxidase (PHGPX) (EC 1.11.1.12) in both mitochondria and cytosol [PMID 9511228] [PMID 14617062]. The exact molecular function of most of the remaining glutathione peroxidases remain to be experimentally verified, but it has been suggested that those isoenzymes may function to detoxify hydrogen peroxide using thioredoxin instead of glutathione [PMID 17096689]. The back reaction from GSSG to GSH is catalyzed by glutathione reductase. The gene encoding this enzyme has been identified and characterized in Arabidopsis thaliana. Genomic southern analysis indicates that GR exists as a single copy gene in Arabidopsis thaliana.
